EMBL GEMs Sideroxydans lithotrophicus ES 1: Folate biosynthesis
Organism: Sideroxydans lithotrophicus ES 1
3 reactions and 3 genes.
The model file names no subsystems; reactions are grouped by the subsystem or pathway that their identifiers have in BiGG, VMH, KEGG or MetaCyc, so a group may be only a fragment of its pathway.

1. Dihydroneopterin aldolase
   Dihydroneopterin → Glycolaldehyde + 2 Amino 4 hydroxy 6 hydroxymethyl 7 8 dihydropteridine  (cytosol)
   Genes: WP_013029084.1

2. Dihydropteroate synthase
   4-Aminobenzoate + 2 Amino 4 hydroxy 6 hydroxymethyl 7 8 dihydropteridine → Dihydropteroate + H2O  (cytosol)
   Genes: WP_013029198.1

3. PABB, EC 2.6.1.85
   Chorismate + Ammonium → 4-amino-4-deoxychorismate + H2O  (cytosol)
   Genes: WP_013028528.1

Genes: WP_013029084.1, WP_013029198.1, WP_013028528.1